DNA replication in Mycobacterium parmense

Class: Genetic information processing. Proteins placed by automatic annotation (unreviewed entries).

Member: ribonucleoside-diphosphate reductase (EC 1.17.4.1). Genes: nrdE (MPRM_24610, A0A7I7YTV1), nrdF2 (MPRM_24520, A0A7I7YWQ3)
  a 2'-deoxyribonucleoside 5'-diphosphate + [thioredoxin]-disulfide + H2O = a ribonucleoside 5'-diphosphate + [thioredoxin]-dithiol [RHEA:23252]
